N-acetylneuraminate degradation in Faecalibacterium langellae

Class: Amino-sugar metabolism. Proteins placed by automatic annotation (unreviewed entries).

Sub-pathway: D-fructose 6-phosphate from N-acetylneuraminate
Step 3 of 5: N-acylglucosamine-6-phosphate 2-epimerase (EC 5.1.3.9). Genes: nanE (CGS46_00875, A0A2A6ZES8)
  an N-acyl-D-glucosamine 6-phosphate = an N-acyl-D-mannosamine 6-phosphate [RHEA:23932]
Step 5 of 5: glucosamine-6-phosphate deaminase (EC 3.5.99.6). Genes: nagB (CGS46_05395, A0A2A6ZC61)
  alpha-D-glucosamine 6-phosphate + H2O = beta-D-fructose 6-phosphate + NH4(+) [RHEA:12172]
